Organism: Clostridium acidisoli DSM 12555. Proteins placed by automatic annotation (unreviewed entries).

Sub-pathway: L-threonine from L-aspartate
Step 1 of 5: aspartate kinase (EC 2.7.2.4). Genes: SAMN02745134_01735 (A0A1W1XFT4), SAMN02745134_03805 (A0A1W1XZ92), SAMN02745134_03950 (A0A1W1Y0D1)
  L-aspartate + ATP = 4-phospho-L-aspartate + ADP [RHEA:23776]
Step 3 of 5: homoserine dehydrogenase (EC 1.1.1.3). Genes: SAMN02745134_01964 (A0A1W1XIG5)
  L-homoserine + NADP(+) = L-aspartate 4-semialdehyde + NADPH + H(+) [RHEA:15761]
Step 4 of 5: homoserine kinase (EC 2.7.1.39). Genes: thrB (SAMN02745134_01965, A0A1W1XIL6)
  L-homoserine + ATP = O-phospho-L-homoserine + ADP + H(+) [RHEA:13985]

Pathway: L-threonine biosynthesis (amino-acid biosynthesis) in Clostridium acidisoli DSM 12555.
